L-arginine biosynthesis in Sphaerochaeta halotolerans

Class: Amino-acid biosynthesis. Proteins placed by automatic annotation (unreviewed entries).

Sub-pathway: N(2)-acetyl-L-ornithine from L-glutamate
Step 1 of 4: amino-acid N-acetyltransferase (EC 2.3.1.1); glutamate N-acetyltransferase (EC 2.3.1.35). Genes: argJ (DYP60_01080, A0A372MKC6)
  L-glutamate + acetyl-CoA = N-acetyl-L-glutamate + CoA + H(+) [RHEA:24292]
  N(2)-acetyl-L-ornithine + L-glutamate = N-acetyl-L-glutamate + L-ornithine [RHEA:15349]
Step 2 of 4: acetylglutamate kinase (EC 2.7.2.8). Genes: argB (DYP60_01085, A0A372MK93)
  N-acetyl-L-glutamate + ATP = N-acetyl-L-glutamyl 5-phosphate + ADP [RHEA:14629]
Step 3 of 4: N-acetyl-gamma-glutamyl-phosphate reductase (EC 1.2.1.38). Genes: argC (DYP60_01075, A0A372MLA7)
  N-acetyl-L-glutamate 5-semialdehyde + phosphate + NADP(+) = N-acetyl-L-glutamyl 5-phosphate + NADPH + H(+) [RHEA:21588]
Step 4 of 4: acetylornithine transaminase (EC 2.6.1.11). Genes: argD (DYP60_01090, A0A372MLL0)
  N(2)-acetyl-L-ornithine + 2-oxoglutarate = N-acetyl-L-glutamate 5-semialdehyde + L-glutamate [RHEA:18049]

Sub-pathway: carbamoyl phosphate from bicarbonate
Step 1 of 1: carbamoyl-phosphate synthase (glutamine-hydrolyzing) (EC 6.3.5.5). Genes: carA (DYP60_10715, A0A372MGC9)
  hydrogencarbonate + L-glutamine + 2 ATP + H2O = carbamoyl phosphate + L-glutamate + 2 ADP + phosphate + 2 H(+) [RHEA:18633]
  L-glutamine + H2O = L-glutamate + NH4(+) [RHEA:15889]

Sub-pathway: L-arginine from L-ornithine and carbamoyl phosphate
Step 2 of 3: argininosuccinate synthase (EC 6.3.4.5). Genes: argG (DYP60_11060, A0A372MFR1)
  L-citrulline + L-aspartate + ATP = 2-(N(omega)-L-arginino)succinate + AMP + diphosphate + H(+) [RHEA:10932]
Step 3 of 3: argininosuccinate lyase (EC 4.3.2.1). Genes: argH (DYP60_04410, A0A372MHM0)
  2-(N(omega)-L-arginino)succinate = fumarate + L-arginine [RHEA:24020]

Not placed at a step:
Other members. Genes: argR (DYP60_10530, A0A372MEL4)
